ecModel_batch_curated (Yeast-Species-GEMs, ec_Eremothecium_sinecaudum_GEM): Lysine biosynthesis
Organism: Eremothecium sinecaudum
25 reactions and 14 genes.

1. homocitrate synthase (r_0543), EC 2.3.3.14
   2-oxoglutarate + acetyl-CoA + H2O => coenzyme A + H+ + homocitrate  (nucleus)
   Genes: LYS21 [A0A0X8HRH2_9SACH] or LYS20 [YDL182W]

2. homocitrate synthase (r_1838), EC 2.3.3.14
   2-oxoglutarate + acetyl-CoA + H2O => coenzyme A + H+ + homocitrate  (mitochondrion)
   Genes: LYS21 [A0A0X8HRH2_9SACH] or LYS20 [YDL182W]

3. 2-methylcitrate dehydratase (No1) (r_0027No1)
   homocitrate [mitochondrion] + 0.00011111 prot_A0A0X8HT56 [cytoplasm] => but-1-ene-1,2,4-tricarboxylic acid [mitochondrion] + H2O [mitochondrion]
   Genes: LYS4 [A0A0X8HT56_9SACH]

4. homoacontinate hydratase (arm) (arm_r_0542)
   but-1-ene-1,2,4-tricarboxylic acid + H2O => pmet_r_0542  (mitochondrion)
   Genes: ACO2 [A0A109UYG4_9SACH] or LYS4 [A0A0X8HT56_9SACH]

5. homoacontinate hydratase (No1) (r_0542No1)
   pmet_r_0542 [mitochondrion] + 0.00037037 prot_A0A109UYG4 [cytoplasm] => homoisocitrate [mitochondrion]
   Genes: ACO2 [A0A109UYG4_9SACH]

6. homoisocitrate dehydrogenase (r_0545), EC 1.1.1.87
   homoisocitrate + NAD => 2-oxoadipic acid + carbon dioxide + H+ + NADH  (mitochondrion)
   Genes: LYS12 [A0A0X8HSA5_9SACH]

7. homoacontinate hydratase (reversible) (arm) (arm_r_0542_REV)
   homoisocitrate => pmet_r_0542_REV  (mitochondrion)
   Genes: ACO2 [A0A109UYG4_9SACH] or LYS4 [A0A0X8HT56_9SACH]

8. homoacontinate hydratase (reversible) (No1) (r_0542_REVNo1)
   1.382e-10 prot_A0A109UYG4 [cytoplasm] + pmet_r_0542_REV [mitochondrion] => but-1-ene-1,2,4-tricarboxylic acid [mitochondrion] + H2O [mitochondrion]
   Genes: ACO2 [A0A109UYG4_9SACH]

9. 2-methylcitrate dehydratase (reversible) (No1) (r_0027_REVNo1)
   but-1-ene-1,2,4-tricarboxylic acid [mitochondrion] + H2O [mitochondrion] + 0.00011111 prot_A0A0X8HT56 [cytoplasm] => homocitrate [mitochondrion]
   Genes: LYS4 [A0A0X8HT56_9SACH]

10. homoacontinate hydratase (reversible) (No2) (r_0542_REVNo2)
   0.00011111 prot_A0A0X8HT56 [cytoplasm] + pmet_r_0542_REV [mitochondrion] => but-1-ene-1,2,4-tricarboxylic acid [mitochondrion] + H2O [mitochondrion]
   Genes: LYS4 [A0A0X8HT56_9SACH]

11. homoacontinate hydratase (No2) (r_0542No2)
   0.00011111 prot_A0A0X8HT56 [cytoplasm] + pmet_r_0542 [mitochondrion] => homoisocitrate [mitochondrion]
   Genes: LYS4 [A0A0X8HT56_9SACH]

12. aspartate kinase (No1) (r_0215No1)
   ATP + L-aspartate + 1.2237e-06 prot_A0A0X8HRB7 => 4-phospho-L-aspartate + ADP  (cytoplasm)
   Genes: HOM3 [A0A0X8HRB7_9SACH]

13. aspartate-semialdehyde dehydrogenase (r_0219), EC 1.2.1.11
   4-phospho-L-aspartate + H+ + NADPH => L-aspartate 4-semialdehyde + NADP(+) + phosphate  (cytoplasm)
   Genes: HOM2 [A0A109UX83_9SACH]

14. homoserine dehydrogenase (NADH) (r_0546), EC 1.1.1.3
   H+ + L-aspartate 4-semialdehyde + NADH => L-homoserine + NAD  (cytoplasm)
   Genes: HOM6 [A0A0X8HT38_9SACH]

15. homoserine dehydrogenase (NADP) (r_0547), EC 1.1.1.3
   H+ + L-aspartate 4-semialdehyde + NADPH => L-homoserine + NADP(+)  (cytoplasm)
   Genes: HOM6 [A0A0X8HT38_9SACH]

16. 2-aminoadipate transaminase (r_0018), EC 2.6.1.39, 2.6.1.57, 2.6.1.7
   2-oxoadipic acid + L-glutamate => 2-oxoglutarate + L-2-aminoadipate  (cytoplasm)
   Genes: ARO8 [A0A0X8HUV6_9SACH] or BNA3 [A0A109UXD9_9SACH]

17. phenylalanine transaminase (r_0851), EC 2.6.1.39, 2.6.1.57
   2-oxoglutarate + L-phenylalanine => keto-phenylpyruvate + L-glutamate  (cytoplasm)
   Genes: ARO8 [A0A0X8HUV6_9SACH]

18. phenylalanine transaminase (reversible) (r_0851_REV), EC 2.6.1.39, 2.6.1.57
   keto-phenylpyruvate + L-glutamate => 2-oxoglutarate + L-phenylalanine  (cytoplasm)
   Genes: ARO8 [A0A0X8HUV6_9SACH]

19. tryptophan transaminase (r_1056), EC 2.6.1.39, 2.6.1.57
   2-oxoglutarate + L-tryptophan => indole-3-pyruvate + L-glutamate  (cytoplasm)
   Genes: ARO8 [A0A0X8HUV6_9SACH]

20. saccharopine dehydrogenase (NADP, L-glutamate forming) (r_0989), EC 1.5.1.10
   H+ + L-allysine + L-glutamate + NADPH => H2O + L-saccharopine + NADP(+)  (cytoplasm)
   Genes: LYS9 [A0A109UZC6_9SACH]

21. saccharopine dehydrogenase (NAD, L-lysine forming) (No1) (r_0988No1)
   H2O + L-saccharopine + NAD + 1.4775e-05 prot_A0A0X8HT17 => 2-oxoglutarate + H+ + L-lysine + NADH  (cytoplasm)
   Genes: LYS1 [A0A0X8HT17_9SACH]

22. 2-aminoadipate transaminase (reversible) (r_0018_REV), EC 2.6.1.39, 2.6.1.57, 2.6.1.7
   2-oxoglutarate + L-2-aminoadipate => 2-oxoadipic acid + L-glutamate  (cytoplasm)
   Genes: ARO8 [A0A0X8HUV6_9SACH] or BNA3 [A0A109UXD9_9SACH]

23. tyrosine transaminase (r_1063), EC 2.6.1.39, 2.6.1.57
   3-(4-hydroxyphenyl)pyruvate + L-glutamate => 2-oxoglutarate + L-tyrosine  (cytoplasm)
   Genes: ARO8 [A0A0X8HUV6_9SACH]

24. tyrosine transaminase (reversible) (r_1063_REV), EC 2.6.1.39, 2.6.1.57
   2-oxoglutarate + L-tyrosine => 3-(4-hydroxyphenyl)pyruvate + L-glutamate  (cytoplasm)
   Genes: ARO8 [A0A0X8HUV6_9SACH]

25. L-aminoadipate-semialdehyde dehydrogenase (NADPH) (r_0678), EC 1.2.1.31, 1.2.1.95, 2.7.8.7
   ATP + H+ + L-2-aminoadipate + NADPH => AMP + diphosphate + L-allysine + NADP(+)  (cytoplasm)
   Genes: LYS2 [A0A109UWF8_9SACH] and LYS5 [A0A109UZC4_9SACH]

Genes: ARO8, BNA3, HOM2, LYS21, LYS20, LYS12, HOM6, LYS2, LYS5, LYS9, LYS4, HOM3, ACO2, LYS1